Sporosarcina_sp__MAG_02__testmultiplegenomes_RAST_fbamodel_SEED_model (TheMEMOLab/SalmonMicrobialGenomeAtlas_SMGA): Sulfur metabolism
Organism: Sporosarcina sp.
3 reactions and 4 genes.
The model file names no subsystems; reactions are grouped by the subsystem or pathway that their identifiers have in BiGG, VMH, KEGG or MetaCyc, so a group may be only a fragment of its pathway.

reaction | equation | compartment | EC | gene rule | PMID
thiosulfate:cyanide sulfurtranserase | HCN + H2S2O3 <=> H+ + Sulfite + Thiocyanate | cytosol_0 | 2.8.1.1 | Sporosarcina_sp._MAG_02__testmultiplegenomes.RAST.CDS.2801 | -
hydrogen-sulfide:NADP+ oxidoreductase | 3 NADPH + 3 H+ + Sulfite => 3 H2O + 3 NADP + H2S | cytosol_0 | 1.8.1.2, 1.8.2.2 | Sporosarcina_sp._MAG_02__testmultiplegenomes.RAST.CDS.903 and Sporosarcina_sp._MAG_02__testmultiplegenomes.RAST.CDS.902 | -
adenosine 3 5 bisphosphate sulfite oxidized thioredoxin oxidoreductase 3 phosphoadenosine 5 phosphosulfate forming | 3-phosphoadenylylsulfate + trdrd => Adenosine 3-5-bisphosphate + H+ + Sulfite + trdox | cytosol_0 | 1.8.4.8 | Sporosarcina_sp._MAG_02__testmultiplegenomes.RAST.CDS.1392 | -

Genes: Sporosarcina_sp._MAG_02__testmultiplegenomes.RAST.CDS.903, Sporosarcina_sp._MAG_02__testmultiplegenomes.RAST.CDS.902, Sporosarcina_sp._MAG_02__testmultiplegenomes.RAST.CDS.2801, Sporosarcina_sp._MAG_02__testmultiplegenomes.RAST.CDS.1392